polyisoprenoid biosynthesis

Organism: Cucumis melo
Source: MuskmelonCyc enzyme list, placed on PMN pathways by enzyme name (computationally predicted pathway/genome database)

Steps:
1. geranyl diphosphate + 3-methylbut-3-en-1-yl diphosphate => (2E,6E)-farnesyl diphosphate + diphosphate (EC 2.5.1.10; FPPSYN-RXN)
   enzyme: farnesyl diphosphate synthase, encoded by MELO3C024967.2, MELO3C024982.2
2. (2E,6E)-farnesyl diphosphate + 3-methylbut-3-en-1-yl diphosphate => 2-cis,6-trans,10-trans-geranylgeranyl diphosphate + diphosphate (EC 2.5.1; RXN0-5180)
   no enzyme is linked to this step in the database
3. a di-trans, poly-cis-polyisoprenyl diphosphate + 3-methylbut-3-en-1-yl diphosphate => diphosphate + a di-trans, poly-cis-polyisoprenyl diphosphate (EC 2.5.1; UPPSYN-RXN)
   no enzyme is linked to this step in the database
   follows step 1
4. an all-trans-polyisoprenyl diphosphate + 3-methylbut-3-en-1-yl diphosphate => an all-trans-polyisoprenyl diphosphate + diphosphate (EC 2.5.1; OPPSYN-RXN)
   no enzyme is linked to this step in the database
   follows step 1

Genes (2): MELO3C024967.2, MELO3C024982.2

Identifier: PWYQT-4449
Pathway class: Cofactor, Carrier, and Vitamin Biosynthesis
Linked pathways: geranyl diphosphate -> geranyl diphosphate biosynthesis; all-trans-nonaprenyl diphosphate -> plastoquinol-9 biosynthesis I

Summary (from the reference record of this pathway):
General Information: Polyisoprenoid alcohols, such as polyisoprenols, are ubiquitous (even though they can be minor components) in membranes of most living organisms from bacteria, plants and mammals. They are hydrophobic linear polymers, consisting of up to twenty isoprene residues or a hundred carbon atoms (or many more in plants especially), linked head-to-tail, with a hydroxy group at one end (α-residue) and a hydrogen atom at the other (ω-end). In, polyprenols the α-residue has a double bond, which distinguishes them from the a dolichols (or dihydropolyprenols) where the double bond in the α-residue is hydroxylated. Polyisoprenoid alcohols are further differentiated by the geometrical configuration of the double bonds into three subgroups: (i) ω-di-trans-poly-cis-α, ω-tri-trans-poly-cis-α (rubber) (both subgroups are represented by the a cis,trans-polyisoprenyl diphosphate branch of this pathway), and ω-all-trans-α (an all-trans-polyisoprenyl diphosphate branch). For many years, it was assumed that polyprenols were only present in bacteria and plants, especially photosynthetic tissues, whereas dolichols were found in mammals or yeasts, but it is now known that dolichols can also occur at low levels in bacteria and plants and polyprenols in animal cells. Within a given species, components of one chain-length may predominate, but other homologues are usually present. The chain length of the main polyisoprenoid alcohols varies from 11 isoprene units in eubacteria, to 16 or 17 in Drosophila, 15 and 16 in yeasts, 19 in hamsters and 20 in pigs and humans. In plants, the range is from 8 to 22 units, but some species of plant have an additional class of polyprenols with up to 5000 units (rubbers [PMID 10803889]). In tissues, polyisoprenoid alcohols can be present in the free form, esterified with acetate or fatty acids, phosphorylated or monoglycosylated phosphorylated (various forms), depending on species and tissue. In Arabidopsis and many other higher plants, one of the most common trans-polyisoprenol is all-trans-nonaprenyl diphosphate, which contains nine isoprene units and is essential in the biosynthesis of plant quinones, such as ubiquinone-9 (UQ-9) and plastoquinone-9 (PQ-9) [PMID 12437513]. Plastoquinone and ubiquinone are known to be major prenylquinones in plants. Plastoquinone is essential for photosynthetic electron transfer in the chloroplast and ubiquinone is essential for respiratory electron transfer in the mitochondrion. Both quinones have the isoprenylated tail in the quinone structure moiety and the length of the prenyl side chain differs between species. Most plants possess nine or 10 units of the isoprenoid side chain of plastoquinone and ubiquinone: Arabidopsis contains PQ-9 and UQ-9. Two polyprenyl diphosphate synthases catalyzing this reaction have been identified in Arabidopsis (SPS1 and SPS2). SPS1 was shown to catalyze the formation of a range of polyprenyl diphosphate products when incubated in the presence of isopentenyl diphosphate and (2E,6E)-farnesyl diphosphate or geranylgeranyl diphosphate [PMID 15653808].
